NPFF signalling
Organism: Danio rerio
Source: CellChatDB

Ligand -> receptor pairs (+ joins subunits):
- npffl -> npffr1 (secreted signaling; KEGG: mmu04080)
- npffl -> npffr2b (secreted signaling; KEGG: mmu04080)

Ligand-side genes: npffl
Receptor genes: npffr1; npffr2b